A KEGG organism pathway
Organism: Paracoccus alcaliphilus (Prokaryotes > Bacteria > Alphaproteobacteria > Paracoccus)
Derived from the reference map by orthology, which does not show that the pathway is active here.

## Reaction sequence 1
1) L-Aspartate => 4-Phospho-L-aspartate. ATP + L-Aspartate <=> ADP + 4-Phospho-L-aspartate (R00480, EC 2.7.2.4). Catalysed by aspartate kinase: JHW40_06955, JHW40_07075.
2) 4-Phospho-L-aspartate => L-Aspartate 4-semialdehyde. L-Aspartate 4-semialdehyde + Orthophosphate + NADP+ <=> 4-Phospho-L-aspartate + NADPH + H+ (R02291, EC 1.2.1.11). Catalysed by aspartate-semialdehyde dehydrogenase: JHW40_04465.
3) L-Aspartate 4-semialdehyde => L-2,4-Diaminobutanoate. L-Glutamate + L-Aspartate 4-semialdehyde <=> 2-Oxoglutarate + L-2,4-Diaminobutanoate (R06977, EC 2.6.1.76). Catalysed by diaminobutyrate-2-oxoglutarate transaminase: ectB (JHW40_06965); L-2,4-diaminobutyrate transaminase: JHW40_22395.
4) L-2,4-Diaminobutanoate => N(gamma)-Acetyldiaminobutyrate. L-2,4-Diaminobutanoate + Acetyl-CoA <=> N(gamma)-Acetyldiaminobutyrate + CoA (R06978, EC 2.3.1.178). Catalysed by L-2,4-diaminobutyric acid acetyltransferase: ectA (JHW40_06970).
5) N(gamma)-Acetyldiaminobutyrate => Ectoine. N(gamma)-Acetyldiaminobutyrate <=> H2O + Ectoine (R06979, EC 4.2.1.108). Catalysed by L-ectoine synthase: JHW40_06960.

## Reaction sequence 2
1) Ectoine => N(alpha)-Acetyl-L-2,4-diaminobutyrate. Ectoine + H2O <=> N(alpha)-Acetyl-L-2,4-diaminobutyrate (R09800, EC 3.5.4.44). Catalysed by ectoine hydrolase: doeA (JHW40_22415).
2) N(alpha)-Acetyl-L-2,4-diaminobutyrate => L-2,4-Diaminobutanoate. N(alpha)-Acetyl-L-2,4-diaminobutyrate + H2O <=> L-2,4-Diaminobutanoate + Acetate (R09801, EC 3.5.1.125). Catalysed by N2-acetyl-L-2,4-diaminobutanoate deacetylase: doeB (JHW40_22420).
3) L-2,4-Diaminobutanoate => L-Aspartate 4-semialdehyde. Reaction R06977 (ectB, JHW40_22395), as in step 3 of reaction sequence 1.
4) L-Aspartate 4-semialdehyde => L-Aspartate. L-Aspartate 4-semialdehyde + NAD+ + H2O <=> L-Aspartate + NADH + H+ (R09805, EC 1.2.1.-). Catalysed by aspartate-semialdehyde dehydrogenase: JHW40_22390.

## Reaction sequence 3
1) 3-Phospho-D-glycerate <=> 3-Phosphonooxypyruvate. 3-Phospho-D-glycerate + NAD+ <=> 3-Phosphonooxypyruvate + NADH + H+ (R01513, EC 1.1.1.95). Catalysed by D-3-phosphoglycerate dehydrogenase / 2-oxoglutarate reductase: JHW40_03865, JHW40_18480.
2) 3-Phosphonooxypyruvate <=> O-Phospho-L-serine. O-Phospho-L-serine + 2-Oxoglutarate <=> 3-Phosphonooxypyruvate + L-Glutamate (R04173, EC 2.6.1.52). Catalysed by phosphoserine aminotransferase: JHW40_03870.
3) O-Phospho-L-serine => L-Serine. O-Phospho-L-serine + H2O <=> L-Serine + Orthophosphate (R00582, EC 3.1.3.3). Catalysed by phosphoserine phosphatase: serB (JHW40_03875).

## Reaction sequence 4
1) Choline => Betaine aldehyde. Choline + Acceptor <=> Betaine aldehyde + Reduced acceptor (R01025, EC 1.1.99.1). Catalysed by choline dehydrogenase: betA (JHW40_10070).
2) Betaine aldehyde => Betaine. Betaine aldehyde + NAD+ + H2O <=> Betaine + NADH + 2 H+ (R02565, EC 1.2.1.8). Catalysed by betaine-aldehyde dehydrogenase: betB (JHW40_10065). Alternatively: Betaine aldehyde + NADP+ + H2O <=> Betaine + NADPH + 2 H+ (R02566, EC 1.2.1.8). Catalysed by betaine-aldehyde dehydrogenase: betB.

## Reaction sequence 5
1) Glycine + Lipoylprotein <=> [Protein]-S8-aminomethyldihydrolipoyllysine + CO2 (R03425, EC 1.4.4.2). Catalysed by glycine cleavage system P protein (glycine dehydrogenase): gcvP (JHW40_05190).
2) [Protein]-S8-aminomethyldihydrolipoyllysine + Tetrahydrofolate <=> Dihydrolipoylprotein + 5,10-Methylenetetrahydrofolate + Ammonia (R04125, EC 2.1.2.10). Catalysed by glycine cleavage system T protein (aminomethyltransferase): gcvT (JHW40_05200), JHW40_18580, JHW40_18645.
3) Dihydrolipoylprotein => Lipoylprotein. Dihydrolipoylprotein + NAD+ <=> Lipoylprotein + NADH + H+ (R03815, EC 1.8.1.4). Catalysed by dihydrolipoyl dehydrogenase: lpdA (JHW40_01815), lpdA (JHW40_04090), lpdA (JHW40_06805).
4) From the substrate of step 2: Glycine + Tetrahydrofolate => Ammonia + 5,10-Methylenetetrahydrofolate. Glycine + Tetrahydrofolate + NAD+ <=> 5,10-Methylenetetrahydrofolate + Ammonia + CO2 + NADH + H+ (R01221, EC 1.4.1.27). Catalysed by glycine cleavage system P protein (glycine dehydrogenase): gcvP; dihydrolipoyl dehydrogenase: lpdA; glycine cleavage system T protein (aminomethyltransferase): gcvT, JHW40_18580, JHW40_18645; glycine cleavage system H protein: gcvH (JHW40_05195).

## Reaction sequence 6 (genes listed for only part of it)
1) L-Aspartate => 4-Phospho-L-aspartate. Reaction R00480 (JHW40_06955, JHW40_07075), as in step 1 of reaction sequence 1.
2) 4-Phospho-L-aspartate => L-Aspartate 4-semialdehyde. Reaction R02291 (JHW40_04465), as in step 2 of reaction sequence 1.
3) L-Aspartate 4-semialdehyde <=> L-Homoserine. L-Homoserine + NAD+ <=> L-Aspartate 4-semialdehyde + NADH + H+ (R01773, EC 1.1.1.3). Catalysed by homoserine dehydrogenase: JHW40_10235. Alternatively: L-Homoserine + NADP+ <=> L-Aspartate 4-semialdehyde + NADPH + H+ (R01775, EC 1.1.1.3). Catalysed by homoserine dehydrogenase: JHW40_10235.
4) L-Homoserine => O-Phospho-L-homoserine. Reaction R01771. No gene is listed for this step.
5) O-Phospho-L-homoserine => L-Threonine. O-Phospho-L-homoserine + H2O <=> L-Threonine + Orthophosphate (R01466, EC 4.2.3.1). Catalysed by threonine synthase: JHW40_11015.

## Reaction sequence 7 (genes listed for only part of it)
1) Betaine => N,N-Dimethylglycine. Betaine + NADH + H+ + Oxygen <=> N,N-Dimethylglycine + NAD+ + Formaldehyde + H2O (R13016, EC 1.14.13.251). Catalysed by glycine betaine monooxygenase A: JHW40_19975; glycine betaine monooxygenase B: JHW40_19970.
2) N,N-Dimethylglycine => Sarcosine. Reaction R01564 or R01565 or R13028. No gene is listed for this step.
3) Sarcosine => Glycine. Sarcosine + H2O + Oxygen <=> Glycine + Formaldehyde + Hydrogen peroxide (R00610, EC 1.5.3.1). Catalysed by sarcosine oxidase, subunit alpha: JHW40_00570, JHW40_00780; sarcosine oxidase, subunit beta: JHW40_00585, JHW40_00790; sarcosine oxidase, subunit delta: JHW40_00575, JHW40_00785; sarcosine oxidase, subunit gamma: JHW40_00565, soxG (JHW40_00775). Alternatively: Sarcosine + Tetrahydrofolate + Oxygen <=> Glycine + 5,10-Methylenetetrahydrofolate + Hydrogen peroxide (R12967, EC 1.5.3.24). Catalysed by sarcosine oxidase, subunit alpha: JHW40_00570, JHW40_00780; sarcosine oxidase, subunit beta: JHW40_00585, JHW40_00790; sarcosine oxidase, subunit delta: JHW40_00575, JHW40_00785; sarcosine oxidase, subunit gamma: JHW40_00565, soxG.
4) Glycine <=> L-Serine. 5,10-Methylenetetrahydrofolate + Glycine + H2O <=> Tetrahydrofolate + L-Serine (R00945, EC 2.1.2.1). Catalysed by glycine hydroxymethyltransferase: JHW40_00770, JHW40_16630.
5) L-Serine => Pyruvate. L-Serine <=> Pyruvate + Ammonia (R00220, EC 4.3.1.17, 4.3.1.19). Catalysed by L-serine dehydratase: JHW40_00765, JHW40_16225; threonine dehydratase: ilvA (JHW40_13985), JHW40_15340, eutB (JHW40_22405).

## Further reactions
  Ectoine => 5-Hydroxyectoine. Ectoine + 2-Oxoglutarate + Oxygen <=> 5-Hydroxyectoine + Succinate + CO2 (R08050, EC 1.14.11.55). Catalysed by ectoine hydroxylase: thpD (JHW40_19610).
  5-Hydroxyectoine <=> (2S,3S)-2-Acetamido-3-hydroxy-4-aminobutyrate. 5-Hydroxyectoine + H2O <=> (2S,3S)-2-Acetamido-3-hydroxy-4-aminobutyrate (R13638, EC 3.5.4.44). Catalysed by ectoine hydrolase: doeA.
  (2S,3S)-2-Acetamido-3-hydroxy-4-aminobutyrate => 4-Amino-L-allothreonine. (2S,3S)-2-Acetamido-3-hydroxy-4-aminobutyrate + H2O <=> 4-Amino-L-allothreonine + Acetate (R13639, EC 3.5.1.125). Catalysed by N2-acetyl-L-2,4-diaminobutanoate deacetylase: doeB.
  Glycine <=> Glyoxylate. Glycine + 2-Oxoglutarate <=> Glyoxylate + L-Glutamate (R00372, EC 2.6.1.44). Catalysed by alanine-glyoxylate transaminase / serine-glyoxylate transaminase / serine-pyruvate transaminase: JHW40_15345.
  Creatine => Sarcosine. Creatine + H2O <=> Sarcosine + Urea (R01566, EC 3.5.3.3). Catalysed by creatinase: JHW40_06465.
  Glycine => 5-Aminolevulinate. Succinyl-CoA + Glycine <=> 5-Aminolevulinate + CoA + CO2 (R00830, EC 2.3.1.37). Catalysed by 5-aminolevulinate synthase: hemA (JHW40_15975).
  L-Threonine => 2-Oxobutanoate. L-Threonine <=> 2-Oxobutanoate + Ammonia (R00996, EC 4.3.1.19). Catalysed by threonine dehydratase: ilvA, JHW40_15340, eutB.
  L-Serine <=> Hydroxypyruvate. L-Serine + Pyruvate <=> Hydroxypyruvate + L-Alanine (R00585, EC 2.6.1.51). Catalysed by alanine-glyoxylate transaminase / serine-glyoxylate transaminase / serine-pyruvate transaminase: JHW40_15345.
  L-Serine <=> Glycine. L-Serine + Glyoxylate <=> Hydroxypyruvate + Glycine (R00588, EC 2.6.1.45). Catalysed by alanine-glyoxylate transaminase / serine-glyoxylate transaminase / serine-pyruvate transaminase: JHW40_15345.
  L-Serine => L-Tryptophan. L-Serine + Indoleglycerol phosphate <=> L-Tryptophan + D-Glyceraldehyde 3-phosphate + H2O (R02722, EC 4.2.1.20). Catalysed by tryptophan synthase alpha chain: JHW40_09380; tryptophan synthase beta chain: trpB (JHW40_10720).
  D-Glycerate <=> Hydroxypyruvate. D-Glycerate + NAD+ <=> Hydroxypyruvate + NADH + H+ (R01388, EC 1.1.1.81). Catalysed by glyoxylate/hydroxypyruvate reductase: JHW40_06685.
  D-Glycerate <=> Hydroxypyruvate. D-Glycerate + NADP+ <=> Hydroxypyruvate + NADPH + H+ (R01392, EC 1.1.1.79, 1.1.1.81). Catalysed by glyoxylate/hydroxypyruvate reductase: JHW40_06685.
  D-Glycerate => 2-Phospho-D-glycerate. D-Glycerate + ATP <=> 2-Phospho-D-glycerate + ADP (R08572, EC 2.7.1.165). Catalysed by glycerate 2-kinase: JHW40_08400, JHW40_18525.
  2-Phospho-D-glycerate <=> 3-Phospho-D-glycerate (R01518, EC 5.4.2.12). Catalysed by 2,3-bisphosphoglycerate-independent phosphoglycerate mutase: JHW40_07860.

This pathway is Glycine, serine and threonine metabolism - Paracoccus alcaliphilus.
KEGG pathway palp00260
Class: Metabolism > Amino acid metabolism

Serine is derived from 3-phospho-D-glycerate, an intermediate of glycolysis, and glycine is derived from serine. Threonine is an essential amino acid, which animals cannot synthesize. In bacteria and plants, threonine is derived from aspartate.

## Modules complete in this genome
  Serine biosynthesis, glycerate-3P => serine (M00020)
  Ectoine biosynthesis, aspartate => ectoine (M00033)
  Betaine biosynthesis, choline => betaine (M00555)
  Glycine cleavage system (M00621)
  Ectoine degradation, ectoine => aspartate (M00919)
